Polypeptide chain elongation in Sutterella parvirubra YIT 11816

Class: Protein biosynthesis. Proteins placed by automatic annotation (unreviewed entries).

Other members. Genes: efp (HMPREF9440_00329, H3KC79)
